Organism: Allium sativum
Source: MapMan bin assignment (PLAZA 5.0)

Genes assigned to this bin (2):
- Asa6G04570
- Asa8G01514

MapMan bin: Phytohormone action > abscisic acid > perception and signalling > signal transducer (SDIR1)
Identifier: 11.1.2.5
Parent bin: Phytohormone action > abscisic acid > perception and signalling
